MapMan bin: Cell wall organisation > cutin and suberin > cutin polyester biosynthesis > cutin synthase (DCR)
Species: Solanum lycopersicum
Database: MapMan bin assignment (MapMan store resource 539)
Identifier: 21.9.5.3
Parent bin: Cell wall organisation > cutin and suberin > cutin polyester biosynthesis

Genes assigned to this bin (1):
- AAT2 (BAHD acyltransferase DCR-like)
